MapMan bin: Lipid metabolism > glycerolipid biosynthesis > diacylglycerol > phosphatidate phosphatase (LPP-beta)
Species: Amborella trichopoda
Database: MapMan bin assignment (PLAZA 5.0)
Identifier: 5.2.2.2
Parent bin: Lipid metabolism > glycerolipid biosynthesis > diacylglycerol

Genes assigned to this bin (1):
- ATR0763G178
